Putrescine biosynthesis via agmatine pathway in Candidatus Erwinia dacicola

Class: Amine and polyamine biosynthesis. Proteins placed by automatic annotation (unreviewed entries).

Sub-pathway: putrescine from agmatine
Step 1 of 1: agmatinase (EC 3.5.3.11). Genes: speB (ACZ87_02572, A0A1E7YY12)
  agmatine + H2O = urea + putrescine [RHEA:13929]
